CDP-diacylglycerol biosynthesis in Fodinibius sediminis

Class: Phospholipid metabolism. Proteins placed by automatic annotation (unreviewed entries).

Sub-pathway: CDP-diacylglycerol from sn-glycerol 3-phosphate
Step 3 of 3: phosphatidate cytidylyltransferase (EC 2.7.7.41). Genes: SAMN06265218_1239 (A0A521F4F7)
  a 1,2-diacyl-sn-glycero-3-phosphate + CTP + H(+) = a CDP-1,2-diacyl-sn-glycerol + diphosphate [RHEA:16229]
